A KEGG organism pathway
Organism: Polynucleobacter arcticus (Prokaryotes > Bacteria > Betaproteobacteria > Polynucleobacter)
Projected from a reference pathway through KEGG orthologs, so not all of it need apply to this organism.

Reaction sequence 1
Step 1: Phosphatidate => CDP-diacylglycerol. CTP + Phosphatidate <=> Diphosphate + CDP-diacylglycerol (R01799, EC 2.7.7.41). Catalysed by phosphatidate cytidylyltransferase: DN92_07305.
Step 2: CDP-diacylglycerol => Phosphatidylserine. CDP-diacylglycerol + L-Serine <=> CMP + Phosphatidylserine (R01800, EC 2.7.8.8). Catalysed by CDP-diacylglycerol---serine O-phosphatidyltransferase: pssA (DN92_04540).
Step 3: Phosphatidylserine => Phosphatidylethanolamine. Phosphatidylserine <=> Phosphatidylethanolamine + CO2 (R02055, EC 4.1.1.65). Catalysed by phosphatidylserine decarboxylase: DN92_04535.

Further reactions
- 1,2-Diacyl-sn-glycerol => Phosphatidate. ATP + 1,2-Diacyl-sn-glycerol <=> ADP + Phosphatidate (R02240, EC 2.7.1.107). Catalysed by diacylglycerol kinase (ATP): DN92_04870.
- sn-Glycerol 3-phosphate <=> Glycerone phosphate. sn-Glycerol 3-phosphate + NAD+ <=> Glycerone phosphate + NADH + H+ (R00842, EC 1.1.1.94). Catalysed by glycerol-3-phosphate dehydrogenase (NAD(P)+): DN92_09910.
- 1-Acyl-sn-glycerol 3-phosphate => Phosphatidate. Phosphatidate + CoA <=> 1-Acyl-sn-glycerol 3-phosphate + Acyl-CoA (R02241, EC 2.3.1.51). Catalysed by 1-acyl-sn-glycerol-3-phosphate acyltransferase: DN92_04885, DN92_09510.
- sn-Glycerol 3-phosphate <=> Glycerone phosphate. sn-Glycerol 3-phosphate + NADP+ <=> Glycerone phosphate + NADPH + H+ (R00844, EC 1.1.1.94). Catalysed by glycerol-3-phosphate dehydrogenase (NAD(P)+): DN92_09910.
- sn-Glycerol 3-phosphate => 1-Acyl-sn-glycerol 3-phosphate. Acyl phosphate + sn-Glycerol 3-phosphate <=> 1-Acyl-sn-glycerol 3-phosphate + Orthophosphate (R12241, EC 2.3.1.275). Catalysed by acyl phosphate:glycerol-3-phosphate acyltransferase: DN92_01535.
- CDP-diacylglycerol => Phosphatidylglycerophosphate. CDP-diacylglycerol + sn-Glycerol 3-phosphate <=> CMP + Phosphatidylglycerophosphate (R01801, EC 2.7.8.5). Catalysed by CDP-diacylglycerol---glycerol-3-phosphate 3-phosphatidyltransferase: pgsA (DN92_07925).
- Phosphatidylglycerophosphate => Phosphatidylglycerol. Phosphatidylglycerophosphate + H2O <=> Phosphatidylglycerol + Orthophosphate (R02029, EC 3.1.3.27). Catalysed by phosphatidylglycerophosphatase A: DN92_01130.
- Phosphatidylglycerol => Cardiolipin. 2 Phosphatidylglycerol <=> Cardiolipin + Glycerol (R07390, EC 2.7.8.-). Catalysed by cardiolipin synthase A/B: cls (DN92_07010).

This pathway is Glycerophospholipid metabolism - Polynucleobacter arcticus.
KEGG pathway pard00564
Class: Metabolism > Lipid metabolism

Modules complete in this genome
- Phosphatidylethanolamine (PE) biosynthesis, PA => PS => PE (M00093)
